One subsystem of Corynebacterium-Pseudopelargi (paromita98/RECONSTRUCTION-OF-GENOME-SCALE-METABOLIC-MODEL), a genome-scale metabolic model of Corynebacterium pseudopelargi: 56 reactions and 9 genes.

reaction | equation | compartment | EC | gene rule | PMID
2,5-dioxopentanoate:NADP+ 5-oxidoreductase | H2O + NADP + 2,5-Dioxopentanoate <=> 2 H+ + 2-Oxoglutarate + NADPH | cytosol | 1.2.1.26 | NZ_CP033898_1_149869_148412 or NZ_CP033898_1_1668525_1667101 or NZ_CP033898_1_1733882_1732407 or NZ_CP033898_1_1740714_1742144 | -
Acetaldehyde:NAD+ oxidoreductase | H2O + NAD + Acetaldehyde => 2 H+ + NADH + Acetate | cytosol | 1.2.1.5 | NZ_CP033898_1_149869_148412 or NZ_CP033898_1_1668525_1667101 or NZ_CP033898_1_1733882_1732407 or NZ_CP033898_1_1740714_1742144 | -
3-aminopropanal:NAD+ oxidoreductase | 2 H+ + NADH + beta-Alanine <=> H2O + NAD + 3-Aminopropanal | cytosol | 1.2.1.5 | NZ_CP033898_1_149869_148412 or NZ_CP033898_1_1668525_1667101 or NZ_CP033898_1_1733882_1732407 or NZ_CP033898_1_1740714_1742144 | -
Butanoate:CoA ligase (AMP-forming) | ATP + CoA + Butyrate => PPi + H+ + AMP + Butyryl-CoA | cytosol | 6.2.1.3 | NZ_CP033898_1_2130584_2132251 | -
Palmitate:CoA ligase (AMP-forming) | ATP + CoA + Palmitate => PPi + H+ + AMP + Palmitoyl-CoA | cytosol | 6.2.1.3 | NZ_CP033898_1_2130584_2132251 | -
D-Glyceraldehyde:NAD+ oxidoreductase | H2O + NAD + D-Glyceraldehyde => 2 H+ + NADH + Glycerate | cytosol | 1.2.1.3, 1.1.1.70 | NZ_CP033898_1_149869_148412 or NZ_CP033898_1_1668525_1667101 or NZ_CP033898_1_1733882_1732407 or NZ_CP033898_1_1740714_1742144 | -
4-Aminobutyraldehyde:NAD+ oxidoreductase | H2O + NADP + 4-Aminobutanal => 2 H+ + NADPH + GABA | cytosol | 1.2.1.3, 1.1.1.70 | NZ_CP033898_1_149869_148412 or NZ_CP033898_1_1668525_1667101 or NZ_CP033898_1_1733882_1732407 or NZ_CP033898_1_1740714_1742144 | -
4-aminobutanal:NAD+ 1-oxidoreductase | H2O + NAD + 4-Aminobutanal => 2 H+ + NADH + GABA | cytosol | 1.2.1.3, 1.1.1.70 | NZ_CP033898_1_149869_148412 or NZ_CP033898_1_1668525_1667101 or NZ_CP033898_1_1733882_1732407 or NZ_CP033898_1_1740714_1742144 | -
Indole-3-acetaldehyde:NAD+ oxidoreductase | H2O + NAD + Indoleacetaldehyde <=> 2 H+ + NADH + Indoleacetate | cytosol | 1.2.1.3, 1.1.1.70 | NZ_CP033898_1_149869_148412 or NZ_CP033898_1_1668525_1667101 or NZ_CP033898_1_1733882_1732407 or NZ_CP033898_1_1740714_1742144 | -
2-Propyn-1-al:NAD+ oxidoreductase | H2O + NAD + 2-Propyn-1-al <=> 2 H+ + NADH + Propynoate | cytosol | 1.2.1.3, 1.1.1.70 | NZ_CP033898_1_149869_148412 or NZ_CP033898_1_1668525_1667101 or NZ_CP033898_1_1733882_1732407 or NZ_CP033898_1_1740714_1742144 | -
D-Glucuronolactone:NAD+ oxidoreductase | 2 H2O + NAD + Glucurone => 3 H+ + NADH + D-Glucarate | cytosol | 1.2.1.3, 1.1.1.70 | NZ_CP033898_1_149869_148412 or NZ_CP033898_1_1668525_1667101 or NZ_CP033898_1_1733882_1732407 or NZ_CP033898_1_1740714_1742144 | -
4-Trimethylammoniobutanal:NAD+ 1-oxidoreductase | H2O + NAD + 4-Trimethylammoniobutanal <=> 2 H+ + NADH + gamma-butyrobetaine | cytosol | 1.2.1.47 | NZ_CP033898_1_149884_148424 or NZ_CP033898_1_1668525_1667101 or NZ_CP033898_1_1733825_1732392 or NZ_CP033898_1_1740723_1742165 | -
3,4-Dihydroxyphenylacetaldehyde:NAD+ oxidoreductase | H2O + NAD + Protocatechuatealdehyde <=> 2 H+ + NADH + Homoprotocatechuate | cytosol | 1.2.1.29 | NZ_CP033898_1_149869_148412 or NZ_CP033898_1_1668525_1667101 or NZ_CP033898_1_1733882_1732407 or NZ_CP033898_1_1740702_1742135 | -
(S)-Methylmalonate semialdehyde:NAD+ oxidoreductase | H2O + NAD + 3-Oxo-2-methylpropanoate <=> 2 H+ + NADH + Methylmalonate | cytosol | 1.2.1.3, 1.1.1.70 | NZ_CP033898_1_149869_148412 or NZ_CP033898_1_1668525_1667101 or NZ_CP033898_1_1733882_1732407 or NZ_CP033898_1_1740714_1742144 | -
Imidazole acetaldehyde:NAD+ oxidoreductase | H2O + NAD + Imidazole acetaldehyde <=> 2 H+ + NADH + 4-Imidazoleacetate | cytosol | 1.2.1.3, 1.1.1.70 | NZ_CP033898_1_149869_148412 or NZ_CP033898_1_1668525_1667101 or NZ_CP033898_1_1733882_1732407 or NZ_CP033898_1_1740714_1742144 | -
3alpha,7alpha-Dihydroxy-5beta-cholestan-26-al:NAD+ oxidoreductase | H2O + NAD + 3alpha,7alpha-Dihydroxy-5beta-cholestan-26-al <=> 2 H+ + NADH + 3alpha,7alpha-Dihydroxy-5beta-cholestanate | cytosol | 1.2.1.3, 1.1.1.70 | NZ_CP033898_1_149869_148412 or NZ_CP033898_1_1668525_1667101 or NZ_CP033898_1_1733882_1732407 or NZ_CP033898_1_1740714_1742144 | -
3,4-Dihydroxymandelaldehyde:NAD+ oxidoreductase | H2O + NAD + 3,4-Dihydroxymandelaldehyde <=> 2 H+ + NADH + Dihydroxymandelic acid | cytosol | 1.2.1.5 | NZ_CP033898_1_149869_148412 or NZ_CP033898_1_1668525_1667101 or NZ_CP033898_1_1733882_1732407 or NZ_CP033898_1_1740714_1742144 | -
3-Methoxy-4-hydroxyphenylglycolaldehyde:NAD+ oxidoreductase | H2O + NAD + 3-Methoxy-4-hydroxyphenylglycolaldehyde <=> 2 H+ + NADH + Vanillylmandelic acid | cytosol | 1.2.1.5 | NZ_CP033898_1_149869_148412 or NZ_CP033898_1_1668525_1667101 or NZ_CP033898_1_1733882_1732407 or NZ_CP033898_1_1740714_1742144 | -
5-Hydroxyindoleacetaldehyde:NAD+ oxidoreductase | H2O + NAD + 5-Hydroxyindoleacetaldehyde <=> 2 H+ + NADH + 5-Hydroxyindoleacetate | cytosol | 1.2.1.3, 1.1.1.70 | NZ_CP033898_1_149869_148412 or NZ_CP033898_1_1668525_1667101 or NZ_CP033898_1_1733882_1732407 or NZ_CP033898_1_1740714_1742144 | -
N4-Acetylaminobutanal:NAD+ oxidoreductase | H2O + NAD + N4-Acetylaminobutanal <=> 2 H+ + NADH + 4-Acetamidobutanoate | cytosol | 1.2.1.3, 1.1.1.70 | NZ_CP033898_1_149869_148412 or NZ_CP033898_1_1668525_1667101 or NZ_CP033898_1_1733882_1732407 or NZ_CP033898_1_1740714_1742144 | -
Chloroacetaldehyde:NAD+ oxidoreductase | H2O + NAD + 2-Chloroethanal <=> 2 H+ + NADH + Chloroacetic acid | cytosol | 1.2.1.3, 1.1.1.70 | NZ_CP033898_1_149869_148412 or NZ_CP033898_1_1668525_1667101 or NZ_CP033898_1_1733882_1732407 or NZ_CP033898_1_1740714_1742144 | -
Aldehyde:NAD+ oxidoreductase | H2O + NAD + Perillaldehyde <=> 2 H+ + NADH + Perillic acid | cytosol | 1.2.1.3, 1.1.1.70 | NZ_CP033898_1_149869_148412 or NZ_CP033898_1_1668525_1667101 or NZ_CP033898_1_1733882_1732407 or NZ_CP033898_1_1740714_1742144 | -
FACOAL140(ISO) | ATP + CoA + fa1 => PPi + AMP + fa1coa | cytosol | 6.2.1.3 | NZ_CP033898_1_2130584_2132251 | -
FACOAL150(anteiso) | ATP + CoA + fa4 => PPi + AMP + fa4coa | cytosol | 6.2.1.3 | NZ_CP033898_1_2130584_2132251 | -
FACOAL150(ISO) | ATP + CoA + fa3 => PPi + AMP + fa3coa | cytosol | 6.2.1.3 | NZ_CP033898_1_2130584_2132251 | -
FACOAL160(ISO) | ATP + CoA + fa6 => PPi + AMP + fa6coa | cytosol | 6.2.1.3 | NZ_CP033898_1_2130584_2132251 | -
FACOAL170(anteiso) | ATP + CoA + fa12 => PPi + AMP + fa12coa | cytosol | 6.2.1.3 | NZ_CP033898_1_2130584_2132251 | -
FACOAL170(ISO) | ATP + CoA + fa11 => PPi + AMP + fa11coa | cytosol | 6.2.1.3 | NZ_CP033898_1_2130584_2132251 | -
acyl-coenzyme A ligase | ATP + CoA + Myristic acid => PPi + H+ + AMP + Myristoyl-CoA | cytosol | 6.2.1.3 | NZ_CP033898_1_2130584_2132251 | -
fatty-acid-CoA ligase (decanoate transport via vectoral Co-A coupling) | ATP [cytosol] + CoA [cytosol] + H+ [extracellular space] + Decanoate [extracellular space] => PPi [cytosol] + 2 H+ [cytosol] + AMP [cytosol] + Decanoyl-CoA [cytosol] | several | 6.2.1.3 | NZ_CP033898_1_2130584_2132251 | -
fatty-acid-CoA ligase (dodecanoate transport via vectoral Co-A coupling) | ATP [cytosol] + CoA [cytosol] + H+ [extracellular space] + ddca [extracellular space] => PPi [cytosol] + 2 H+ [cytosol] + AMP [cytosol] + Lauroyl-CoA [cytosol] | several | 6.2.1.3 | NZ_CP033898_1_2130584_2132251 | -
fatty-acid-CoA ligase (tetradecanoate transport via vectoral Co-A coupling) | ATP [cytosol] + CoA [cytosol] + H+ [extracellular space] + Myristic acid [extracellular space] => PPi [cytosol] + 2 H+ [cytosol] + AMP [cytosol] + Myristoyl-CoA [cytosol] | several | 6.2.1.3 | NZ_CP033898_1_2130584_2132251 | -
fatty-acid-CoA ligase (tetradecenoate transport via vectoral Co-A coupling) | ATP [cytosol] + CoA [cytosol] + H+ [extracellular space] + tetradecenoate [extracellular space] => PPi [cytosol] + H+ [cytosol] + AMP [cytosol] + Tetradecenoyl-CoA [cytosol] | several | 6.2.1.3 | NZ_CP033898_1_2130584_2132251 | -
fatty-acid-CoA ligase (hexadecanoate transport via vectoral Co-A coupling) | ATP [cytosol] + CoA [cytosol] + H+ [extracellular space] + Palmitate [extracellular space] => PPi [cytosol] + 2 H+ [cytosol] + AMP [cytosol] + Palmitoyl-CoA [cytosol] | several | 6.2.1.3 | NZ_CP033898_1_2130584_2132251 | -
fatty-acid-CoA ligase (hexadecenoate transport via vectoral Co-A coupling) | ATP [cytosol] + CoA [cytosol] + H+ [extracellular space] + hexadecenoate [extracellular space] => PPi [cytosol] + H+ [cytosol] + AMP [cytosol] + Hexadecenoyl-CoA [cytosol] | several | 6.2.1.3 | NZ_CP033898_1_2130584_2132251 | -
fatty-acid-CoA ligase (octadecanoate transport via vectoral Co-A coupling) | ATP [cytosol] + CoA [cytosol] + H+ [extracellular space] + ocdca [extracellular space] => PPi [cytosol] + 2 H+ [cytosol] + AMP [cytosol] + strcoa [cytosol] | several | 6.2.1.3 | NZ_CP033898_1_2130584_2132251 | -
fatty-acid-CoA ligase (octadecenoate transport via vectoral Co-A coupling) | ATP [cytosol] + CoA [cytosol] + H+ [extracellular space] + octadecenoate [extracellular space] => PPi [cytosol] + H+ [cytosol] + AMP [cytosol] + Octadecenoyl-CoA [cytosol] | several | 6.2.1.3 | NZ_CP033898_1_2130584_2132251 | -
fatty-acid-CoA ligase (hexanoate transport via vectoral Co-A coupling) | ATP [cytosol] + CoA [cytosol] + H+ [extracellular space] + Hexanoate [extracellular space] => PPi [cytosol] + 2 H+ [cytosol] + AMP [cytosol] + Hexanoyl-CoA [cytosol] | several | 6.2.1.3 | NZ_CP033898_1_2130584_2132251 | -
fatty-acid-CoA ligase (octanoate transport via vectoral Co-A coupling) | ATP [cytosol] + CoA [cytosol] + H+ [extracellular space] + octanoate [extracellular space] => PPi [cytosol] + 2 H+ [cytosol] + AMP [cytosol] + Octanoyl-CoA [cytosol] | several | 6.2.1.3 | NZ_CP033898_1_2130584_2132251 | -
fatty-acid--CoA ligase (octadecynoate) | ATP + CoA + octadecynoate => PPi + AMP + Octadecynoyl-CoA | cytosol | 6.2.1.3 | NZ_CP033898_1_2130584_2132251 | -
acyl-coenzyme A ligase | ATP + CoA + ocdca => PPi + H+ + AMP + strcoa | cytosol | 6.2.1.3 | NZ_CP033898_1_2130584_2132251 | -
acyl-coenzyme A ligase | ATP + CoA + ddca => PPi + H+ + AMP + Lauroyl-CoA | cytosol | 6.2.1.3 | NZ_CP033898_1_2130584_2132251 | -
fatty-acid--CoA ligase (decanoate), peroxisomal | ATP + CoA + Decanoate => PPi + H+ + AMP + Decanoyl-CoA | cytosol | 6.2.1.3 | NZ_CP033898_1_2130584_2132251 | -
1-octanal dehydrogenase (NAD+) | H2O + NAD + octanal <=> 2 H+ + NADH + octanoate | cytosol | 1.2.1.3, 1.1.1.70 | NZ_CP033898_1_149869_148412 or NZ_CP033898_1_1668525_1667101 or NZ_CP033898_1_1733882_1732407 or NZ_CP033898_1_1740714_1742144 | -
octanoyl-CoA ligase | ATP + CoA + octanoate => PPi + H+ + AMP + Octanoyl-CoA | cytosol | 6.2.1.3 | NZ_CP033898_1_2130584_2132251 | -
fatty aldehyde dehydrogenase | H2O + NAD + 1-Octanal <=> 2 H+ + NADH + octanoate | cytosol | 1.2.1.3, 1.1.1.70 | NZ_CP033898_1_149869_148412 or NZ_CP033898_1_1668525_1667101 or NZ_CP033898_1_1733882_1732407 or NZ_CP033898_1_1740714_1742144 | -
fatty-acid--CoA ligase (Iso-C16:1) | ATP + CoA + Fatty acid (Iso-C16:1) <=> PPi + H+ + AMP + Iso-C16:1 CoA | cytosol | 6.2.1.3 | NZ_CP033898_1_2130584_2132251 | -
fatty-acid--CoA ligase (anteiso-C17:1) | ATP + CoA + Fatty acid (Anteiso-C17:1) <=> PPi + H+ + AMP + Anteiso-C17:1 CoA | cytosol | 6.2.1.3 | NZ_CP033898_1_2130584_2132251 | -
fatty-acid--CoA ligase (Iso-C17:1) | ATP + CoA + Fatty acid (Iso-C17:1) <=> PPi + H+ + AMP + Iso-C17:1 CoA | cytosol | 6.2.1.3 | NZ_CP033898_1_2130584_2132251 | -
fatty-acid--CoA ligase (Iso-C14:0) | ATP + CoA + fa1 => PPi + AMP + Iso-C14:0 CoA | cytosol | 6.2.1.3 | NZ_CP033898_1_2130584_2132251 | -
fatty-acid--CoA ligase (anteiso-C15:0) | ATP + CoA + fa4 => PPi + AMP + Anteiso-C15:0 CoA | cytosol | 6.2.1.3 | NZ_CP033898_1_2130584_2132251 | -
fatty-acid--CoA ligase (Iso-C15:0) | ATP + CoA + fa3 => PPi + AMP + Iso-C15:0 CoA | cytosol | 6.2.1.3 | NZ_CP033898_1_2130584_2132251 | -
fatty-acid--CoA ligase (Iso-C16:0) | ATP + CoA + fa6 => PPi + AMP + Iso-C16:0 CoA | cytosol | 6.2.1.3 | NZ_CP033898_1_2130584_2132251 | -
fatty-acid--CoA ligase (Iso-C17:0) | ATP + CoA + fa11 => PPi + AMP + Iso-C17:0 CoA | cytosol | 6.2.1.3 | NZ_CP033898_1_2130584_2132251 | -
acyl coa transferase (c18:1(c9)) | ATP + CoA + Oleate => PPi + H+ + AMP + cis-octadec-9-enoyl-coa | cytosol | 6.2.1.3 | NZ_CP033898_1_2130584_2132251 | -
3-Butyn-1-al:NAD+ oxidoreductase | H2O + NAD + 3-Butyn-1-al <=> 2 H+ + NADH + 3-Butynoate | cytosol | 1.2.1.3, 1.1.1.70 | NZ_CP033898_1_149869_148412 or NZ_CP033898_1_1668525_1667101 or NZ_CP033898_1_1733882_1732407 or NZ_CP033898_1_1740714_1742144 | -

Subsystem: fatty acid alpha-oxidation II